DTMP biosynthesis via salvage pathway in Celeribacter marinus

Class: Pyrimidine metabolism. Proteins placed by automatic annotation (unreviewed entries).

Sub-pathway: dTMP from thymine
Step 1 of 2: thymidine phosphorylase (EC 2.4.2.4); pyrimidine-nucleoside phosphorylase (EC 2.4.2.2). Genes: deoA (IMCC12053_2792, A0A0N9ZIA2)
  thymidine + phosphate = 2-deoxy-alpha-D-ribose 1-phosphate + thymine [RHEA:16037]
